Pathway: Phosphatidylinositol signaling system - Drosophila melanogaster (fruit fly)
KEGG pathway dme04070
Organism: Drosophila melanogaster (fruit fly) (Eukaryotes > Animals > Insects > Diptera)
The steps and any description are KEGG's general ones. This genome's genes are matched to them by orthology.
Class: Environmental Information Processing > Signal transduction

Reactions
* 1D-myo-Inositol 3-phosphate => myo-Inositol. 1D-myo-Inositol 3-phosphate + H2O <=> myo-Inositol + Orthophosphate (R01187, EC 3.1.3.25). Catalysed by myo-inositol-1(or 4)-monophosphatase: CG17026 (Dmel_CG17026), CG17027 (Dmel_CG17027), CG17028 (Dmel_CG17028), CG17029 (Dmel_CG17029), CG9389 (Dmel_CG9389), CG9391 (Dmel_CG9391).
* myo-Inositol + CDP-diacylglycerol => 1-Phosphatidyl-D-myo-inositol. CDP-diacylglycerol + myo-Inositol <=> CMP + 1-Phosphatidyl-D-myo-inositol (R01802, EC 2.7.8.11). Catalysed by CDP-diacylglycerol--inositol 3-phosphatidyltransferase: Pis (Dmel_CG9245).
* 1-Phosphatidyl-D-myo-inositol => 1,2-Diacyl-sn-glycerol + Inositol 1-phosphate. 1-Phosphatidyl-D-myo-inositol + H2O <=> Inositol 1-phosphate + 1,2-Diacyl-sn-glycerol (R03332, EC 3.1.4.11). Catalysed by phosphatidylinositol phospholipase C, gamma-1: sl (Dmel_CG4200); phosphatidylinositol phospholipase C, beta: norpA (Dmel_CG3620), Plc21C (Dmel_CG4574).
* Inositol 1-phosphate => myo-Inositol. Inositol 1-phosphate + H2O <=> myo-Inositol + Orthophosphate (R01185, EC 3.1.3.25). Catalysed by myo-inositol-1(or 4)-monophosphatase: CG17026, CG17027, CG17028, CG17029, CG9389, CG9391.
* 1,2-Diacyl-sn-glycerol => Phosphatidate. ATP + 1,2-Diacyl-sn-glycerol <=> ADP + Phosphatidate (R02240, EC 2.7.1.107). Catalysed by diacylglycerol kinase (ATP): CG31140 (Dmel_CG31140), Dgk (Dmel_CG34361), CG34384 (Dmel_CG34384), rdgA (Dmel_CG42667), Dgkepsilon (Dmel_CG8657).
* Phosphatidate => CDP-diacylglycerol. CTP + Phosphatidate <=> Diphosphate + CDP-diacylglycerol (R01799, EC 2.7.7.41). Catalysed by phosphatidate cytidylyltransferase: Cds (Dmel_CG7962).
* 1-Phosphatidyl-D-myo-inositol => 1-Phosphatidyl-1D-myo-inositol 4-phosphate. ATP + 1-Phosphatidyl-D-myo-inositol <=> ADP + 1-Phosphatidyl-1D-myo-inositol 4-phosphate (R03361, EC 2.7.1.67). Catalysed by phosphatidylinositol 4-kinase A: Pi4KIIIalpha (Dmel_CG10260); phosphatidylinositol 4-kinase type 2: Pi4KIIalpha (Dmel_CG2929); phosphatidylinositol 4-kinase B: fwd (Dmel_CG7004).
* 1-Phosphatidyl-1D-myo-inositol 4-phosphate => 1-Phosphatidyl-D-myo-inositol 4,5-bisphosphate. ATP + 1-Phosphatidyl-1D-myo-inositol 4-phosphate <=> ADP + 1-Phosphatidyl-D-myo-inositol 4,5-bisphosphate (R03469, EC 2.7.1.68). Catalysed by 1-phosphatidylinositol-4-phosphate 5-kinase: PIP4K (Dmel_CG17471), PIP5K59B (Dmel_CG3682), sktl (Dmel_CG9985).
* 1-Phosphatidyl-D-myo-inositol 4,5-bisphosphate => D-myo-Inositol 1,4,5-trisphosphate + 1,2-Diacyl-sn-glycerol. 1-Phosphatidyl-D-myo-inositol 4,5-bisphosphate + H2O <=> D-myo-Inositol 1,4,5-trisphosphate + 1,2-Diacyl-sn-glycerol (R03435, EC 3.1.4.11). Catalysed by phosphatidylinositol phospholipase C, gamma-1: sl; phosphatidylinositol phospholipase C, beta: norpA, Plc21C.
* D-myo-Inositol 1,4,5-trisphosphate => 1D-myo-Inositol 1,4-bisphosphate. D-myo-Inositol 1,4,5-trisphosphate + H2O <=> 1D-myo-Inositol 1,4-bisphosphate + Orthophosphate (R03394, EC 3.1.3.56). Catalysed by inositol polyphosphate 5-phosphatase INPP5A: 5PtaseI (Dmel_CG42283).
* 1D-myo-Inositol 1,4-bisphosphate => myo-Inositol 4-phosphate. 1D-myo-Inositol 1,3,4-trisphosphate + H2O <=> D-myo-Inositol 3,4-bisphosphate + Orthophosphate (R03427, EC 3.1.3.57). Catalysed by inositol polyphosphate 1-phosphatase: Ipp (Dmel_CG3028).
* myo-Inositol 4-phosphate => myo-Inositol. myo-Inositol 4-phosphate + H2O <=> myo-Inositol + Orthophosphate (R01186, EC 3.1.3.25). Catalysed by myo-inositol-1(or 4)-monophosphatase: CG17026, CG17027, CG17028, CG17029, CG9389, CG9391.
* D-myo-Inositol 1,4,5-trisphosphate => 1D-myo-Inositol 1,3,4,5-tetrakisphosphate. ATP + D-myo-Inositol 1,4,5-trisphosphate <=> ADP + 1D-myo-Inositol 1,3,4,5-tetrakisphosphate (R03433, EC 2.7.1.127). Catalysed by 1D-myo-inositol-triphosphate 3-kinase: IP3K1 (Dmel_CG4026), IP3K2 (Dmel_CG45017).
* 1D-myo-Inositol 1,3,4,5-tetrakisphosphate => 1D-myo-Inositol 1,3,4-trisphosphate. 1D-myo-Inositol 1,3,4,5-tetrakisphosphate + H2O <=> 1D-myo-Inositol 1,3,4-trisphosphate + Orthophosphate (R03430, EC 3.1.3.56). Catalysed by inositol polyphosphate 5-phosphatase INPP5A: 5PtaseI.
* 1D-myo-Inositol 1,3,4-trisphosphate => D-myo-Inositol 3,4-bisphosphate. 1D-myo-Inositol 1,4-bisphosphate + H2O <=> myo-Inositol 4-phosphate + Orthophosphate (R03393, EC 3.1.3.57). Catalysed by inositol polyphosphate 1-phosphatase: Ipp.
* 1D-myo-Inositol 1,3,4,6-tetrakisphosphate => 1D-myo-Inositol 1,3,4,5,6-pentakisphosphate. ATP + 1D-myo-Inositol 1,3,4,6-tetrakisphosphate <=> ADP + 1D-myo-Inositol 1,3,4,5,6-pentakisphosphate (R03478, EC 2.7.1.140). Catalysed by inositol-polyphosphate multikinase: Ipk2 (Dmel_CG13688).
* 1D-myo-Inositol 1,3,4,5,6-pentakisphosphate => Phytic acid. Phytic acid + ADP <=> 1D-myo-Inositol 1,3,4,5,6-pentakisphosphate + ATP (R05202, EC 2.7.1.158). Catalysed by inositol-pentakisphosphate 2-kinase: Ipk1 (Dmel_CG30295).
* Phytic acid => 1-Diphosinositol pentakisphosphate. ATP + Phytic acid <=> ADP + 1-Diphosinositol pentakisphosphate (R05799, EC 2.7.4.24). Catalysed by inositol-hexakisphosphate/diphosphoinositol-pentakisphosphate 1-kinase: l(1)G0196 (Dmel_CG14616).
* 1-Diphosinositol pentakisphosphate => 1D-myo-Inositol 1,5-bis(diphosphate) 2,3,4,6-tetrakisphosphate. ATP + 1-Diphosinositol pentakisphosphate <=> ADP + 1D-myo-Inositol 1,5-bis(diphosphate) 2,3,4,6-tetrakisphosphate (R10548, EC 2.7.4.21). Catalysed by inositol-hexakisphosphate 5-kinase: Ip6k (Dmel_CG10082).
* Phytic acid => 5-PP-InsP5. ATP + Phytic acid <=> ADP + 5-PP-InsP5 (R09087, EC 2.7.4.21). Catalysed by inositol-hexakisphosphate 5-kinase: Ip6k.
* 5-PP-InsP5 => 1D-myo-Inositol 1,5-bis(diphosphate) 2,3,4,6-tetrakisphosphate. ATP + 5-PP-InsP5 <=> ADP + 1D-myo-Inositol 1,5-bis(diphosphate) 2,3,4,6-tetrakisphosphate (R08964, EC 2.7.4.24). Catalysed by inositol-hexakisphosphate/diphosphoinositol-pentakisphosphate 1-kinase: l(1)G0196.
* 1D-myo-Inositol 1,3,4-trisphosphate => D-myo-Inositol 1,3-bisphosphate. 1D-myo-Inositol 1,3,4-trisphosphate + H2O <=> D-myo-Inositol 1,3-bisphosphate + Orthophosphate (R10950, EC 3.1.3.66). Catalysed by inositol polyphosphate-4-phosphatase: CG42271 (Dmel_CG42271).
* 1D-myo-Inositol 1,3,4,5-tetrakisphosphate => 1D-myo-Inositol 1,3,4,5,6-pentakisphosphate. ATP + 1D-myo-Inositol 1,3,4,5-tetrakisphosphate <=> ADP + 1D-myo-Inositol 1,3,4,5,6-pentakisphosphate (R10953, EC 2.7.1.151). Catalysed by inositol-polyphosphate multikinase: Ipk2.
* D-myo-Inositol 1,4,5-trisphosphate => 1D-myo-Inositol 1,4,5,6-tetrakisphosphate. ATP + D-myo-Inositol 1,4,5-trisphosphate <=> ADP + 1D-myo-Inositol 1,4,5,6-tetrakisphosphate (R05800, EC 2.7.1.151). Catalysed by inositol-polyphosphate multikinase: Ipk2.
* 1D-myo-Inositol 1,4,5,6-tetrakisphosphate => 1D-myo-Inositol 1,3,4,5,6-pentakisphosphate. ATP + 1D-myo-Inositol 1,4,5,6-tetrakisphosphate <=> ADP + 1D-myo-Inositol 1,3,4,5,6-pentakisphosphate (R05801, EC 2.7.1.151). Catalysed by inositol-polyphosphate multikinase: Ipk2.
* 1-Phosphatidyl-D-myo-inositol 4,5-bisphosphate => 1-Phosphatidyl-1D-myo-inositol 4-phosphate. 1-Phosphatidyl-D-myo-inositol 4,5-bisphosphate + H2O <=> 1-Phosphatidyl-1D-myo-inositol 4-phosphate + Orthophosphate (R04404, EC 3.1.3.36). Catalysed by inositol polyphosphate 5-phosphatase INPP5B/F: Ocrl (Dmel_CG3573); inositol polyphosphate 5-phosphatase INPP5E: INPP5E (Dmel_CG10426); synaptojanin: Synj (Dmel_CG6562).
* 1-Phosphatidyl-1D-myo-inositol 4-phosphate => 1-Phosphatidyl-1D-myo-inositol 3,4-bisphosphate. ATP + 1-Phosphatidyl-1D-myo-inositol 4-phosphate <=> ADP + 1-Phosphatidyl-1D-myo-inositol 3,4-bisphosphate (R05795, EC 2.7.1.154). Catalysed by phosphatidylinositol-4-phosphate 3-kinase: Pi3K68D (Dmel_CG11621); phosphoinositide-3-kinase regulatory subunit alpha/beta/delta: Pi3K21B (Dmel_CG2699).
* 1-Phosphatidyl-1D-myo-inositol 3,4-bisphosphate => 1-Phosphatidyl-1D-myo-inositol 3-phosphate. D-myo-Inositol 3,4-bisphosphate + H2O <=> 1D-myo-Inositol 3-phosphate + Orthophosphate (R04372, EC 3.1.3.66). Catalysed by inositol polyphosphate-4-phosphatase: CG42271.
* 1-Phosphatidyl-1D-myo-inositol 3-phosphate => 1-Phosphatidyl-D-myo-inositol. 1-Phosphatidyl-1D-myo-inositol 3-phosphate + H2O <=> 1-Phosphatidyl-D-myo-inositol + Orthophosphate (R03363, EC 3.1.3.67). Catalysed by phosphatidylinositol-3,4,5-trisphosphate 3-phosphatase and dual-specificity protein phosphatase PTEN: Pten (Dmel_CG5671).
* 1-Phosphatidyl-D-myo-inositol => 1-Phosphatidyl-1D-myo-inositol 3-phosphate. ATP + 1-Phosphatidyl-D-myo-inositol <=> ADP + 1-Phosphatidyl-1D-myo-inositol 3-phosphate (R03362, EC 2.7.1.137, 2.7.1.154). Catalysed by phosphatidylinositol 3-kinase: Pi3K59F (Dmel_CG5373); phosphatidylinositol-4-phosphate 3-kinase: Pi3K68D; phosphoinositide-3-kinase regulatory subunit alpha/beta/delta: Pi3K21B.
* 1-Phosphatidyl-1D-myo-inositol 3-phosphate => 1-Phosphatidyl-1D-myo-inositol 3,5-bisphosphate. ATP + 1-Phosphatidyl-1D-myo-inositol 3-phosphate <=> ADP + 1-Phosphatidyl-1D-myo-inositol 3,5-bisphosphate (R05802, EC 2.7.1.150). Catalysed by 1-phosphatidylinositol-3-phosphate 5-kinase: fab1 (Dmel_CG6355).
* 1-Phosphatidyl-1D-myo-inositol 3,5-bisphosphate => 1-Phosphatidyl-1D-myo-inositol 5-phosphate. 1-Phosphatidyl-1D-myo-inositol 3,5-bisphosphate + H2O <=> 1-Phosphatidyl-1D-myo-inositol 5-phosphate + Orthophosphate (R10928, EC 3.1.3.95). Catalysed by myotubularin-related protein 1/2: mtm (Dmel_CG9115); myotubularin-related protein 3/4: CG3632 (Dmel_CG3632); myotubularin-related protein 6/7/8: Mtmr6 (Dmel_CG3530); myotubularin-related protein 14: EDTP (Dmel_CG6542).
* 1-Phosphatidyl-D-myo-inositol 4,5-bisphosphate => Phosphatidylinositol-3,4,5-trisphosphate. ATP + 1-Phosphatidyl-D-myo-inositol 4,5-bisphosphate <=> ADP + Phosphatidylinositol-3,4,5-trisphosphate (R04545, EC 2.7.1.153). Catalysed by phosphatidylinositol-4,5-bisphosphate 3-kinase catalytic subunit alpha/beta/delta: Pi3K92E (Dmel_CG4141); phosphoinositide-3-kinase regulatory subunit alpha/beta/delta: Pi3K21B.
* Phosphatidylinositol-3,4,5-trisphosphate => 1-Phosphatidyl-D-myo-inositol 4,5-bisphosphate. Phosphatidylinositol-3,4,5-trisphosphate + H2O <=> 1-Phosphatidyl-D-myo-inositol 4,5-bisphosphate + Orthophosphate (R04513, EC 3.1.3.67). Catalysed by phosphatidylinositol-3,4,5-trisphosphate 3-phosphatase and dual-specificity protein phosphatase PTEN: Pten.
* 1-Phosphatidyl-D-myo-inositol 4,5-bisphosphate => 1-Phosphatidyl-1D-myo-inositol 5-phosphate. 1-Phosphatidyl-D-myo-inositol 4,5-bisphosphate + H2O <=> 1-Phosphatidyl-1D-myo-inositol 5-phosphate + Orthophosphate (R08981, EC 3.1.3.78). Catalysed by phosphatidylinositol-4,5-bisphosphate 4-phosphatase: CG6707 (Dmel_CG6707).
* Phosphatidylinositol-3,4,5-trisphosphate => 1-Phosphatidyl-1D-myo-inositol 3,4-bisphosphate. Phosphatidylinositol-3,4,5-trisphosphate + H2O <=> 1-Phosphatidyl-1D-myo-inositol 3,4-bisphosphate + Orthophosphate (R09827, EC 3.1.3.36). Catalysed by inositol polyphosphate 5-phosphatase INPP5B/F: Ocrl; inositol polyphosphate 5-phosphatase INPP5E: INPP5E; synaptojanin: Synj.
* 1-Phosphatidyl-1D-myo-inositol 4-phosphate => 1,2-Diacyl-sn-glycerol + 1D-myo-Inositol 1,4-bisphosphate. 1-Phosphatidyl-1D-myo-inositol 4-phosphate + H2O <=> 1D-myo-Inositol 1,4-bisphosphate + 1,2-Diacyl-sn-glycerol (R10952, EC 3.1.4.11). Catalysed by phosphatidylinositol phospholipase C, gamma-1: sl; phosphatidylinositol phospholipase C, beta: norpA, Plc21C.
* 1-Phosphatidyl-1D-myo-inositol 4-phosphate => 1-Phosphatidyl-D-myo-inositol. 1-Phosphatidyl-1D-myo-inositol 4-phosphate + H2O <=> 1-Phosphatidyl-D-myo-inositol + Orthophosphate (R11680, EC 3.1.3.-). Catalysed by phosphatidylinositol 4-phosphatase: Sac1 (Dmel_CG9128); phosphatidylinositol 4-phosphatase: sp3 (Dmel_CG7956).
* 1-Phosphatidyl-D-myo-inositol => 1-Phosphatidyl-1D-myo-inositol 5-phosphate. ATP + 1-Phosphatidyl-D-myo-inositol <=> ADP + 1-Phosphatidyl-1D-myo-inositol 5-phosphate (R10951, EC 2.7.1.150). Catalysed by 1-phosphatidylinositol-3-phosphate 5-kinase: fab1.

Other genes on the map
* Itpr (Dmel_CG1063): inositol 1,4,5,-trisphosphate receptor, isoform B [K04958]
* azot (Dmel_CG11165): ahuizotl [K02183]
* CG13526 (Dmel_CG13526): uncharacterized protein [K02183]
* CG13898 (Dmel_CG13898): uncharacterized protein [K02183]
* CG15743 (Dmel_CG15743): uncharacterized protein, isoform B [K15759; EC 3.1.3.7]
* Eip63F-1 (Dmel_CG15855): Ecdysone-induced protein 63F 1, isoform A [K02183]
* Acam (Dmel_CG17769): androcam, isoform B [K02183]
* CG17770 (Dmel_CG17770): uncharacterized protein [K02183]
* CG30378 (Dmel_CG30378): uncharacterized protein [K02183]
* CG31960 (Dmel_CG31960): uncharacterized protein [K02183]
* CG5024 (Dmel_CG5024): uncharacterized protein, isoform B [K02183]
* inaC (Dmel_CG6518): inactivation no afterpotential C [K02677; EC 2.7.11.13]
* Pkc53E (Dmel_CG6622): protein C kinase 53E, isoform B [K02677; EC 2.7.11.13]
* Cam (Dmel_CG8472): calmodulin, isoform C [K02183]

Compounds on the reference map, across all species
Calcium cation; myo-Inositol; CDP-diacylglycerol; Phosphatidate; 1,2-Diacyl-sn-glycerol; Inositol 1-phosphate; 1-Phosphatidyl-D-myo-inositol; Phytic acid; 1D-myo-Inositol 1,4-bisphosphate; 1D-myo-Inositol 1,3,4-trisphosphate; D-myo-Inositol 1,4,5-trisphosphate; 1D-myo-Inositol 1,3,4,5-tetrakisphosphate; 1-Phosphatidyl-1D-myo-inositol 4-phosphate; 1D-myo-Inositol 1,3,4,5,6-pentakisphosphate; myo-Inositol 4-phosphate; 1D-myo-Inositol 3-phosphate; D-myo-Inositol 1,3-bisphosphate; D-myo-Inositol 3,4-bisphosphate; 1D-myo-Inositol 1,3,4,6-tetrakisphosphate; 1-Phosphatidyl-1D-myo-inositol 3-phosphate; 1-Phosphatidyl-D-myo-inositol 4,5-bisphosphate; Phosphatidylinositol-3,4,5-trisphosphate; 1-Diphosinositol pentakisphosphate; 5-PP-InsP5; 1-Phosphatidyl-1D-myo-inositol 3,4-bisphosphate; 1D-myo-Inositol 1,4,5,6-tetrakisphosphate; 1-Phosphatidyl-1D-myo-inositol 3,5-bisphosphate; 1-Phosphatidyl-1D-myo-inositol 5-phosphate; 1D-myo-Inositol 1,5-bis(diphosphate) 2,3,4,6-tetrakisphosphate

Related pathways
* Endocytosis

References
* Sasaki T et al. Mammalian phosphoinositide kinases and phosphatases. Prog Lipid Res 48:307-43 (2009) doi:10.1016/j.plipres.2009.06.001
* Shears SB. Diphosphoinositol polyphosphates: metabolic messengers? Mol Pharmacol 76:236-52 (2009) doi:10.1124/mol.109.055897
